Organism: Rattus norvegicus (translated from human by orthology)
Evidence: text mining, prediction, high-throughput screens or automatic expansion of pathway diagrams; not curated as such by hand

Text-mined or predicted regulation:
Transcription factors without a cited paper, each regulates transcription of [this gene product]: A0A8I5ZMQ8, Foxa1, Tfap2c [PAZAR, DoRothEA confidence D]; Egr1 [HOCOMOCO, PAZAR, DoRothEA confidence C]; Gata3 [ARACNe-GTEx, PAZAR, DoRothEA confidence D]; Nr5a2 [ReMap, DoRothEA confidence D]

Target: Inpp5j
Identifier: Q9JMC1
Protein name: Phosphatidylinositol 4,5-bisphosphate 5-phosphatase A